Murein Biosynthesis in Oceanobacillus damuensis PT 20
Subsystem of EMBL GEMs Oceanobacillus damuensis PT 20, a genome-scale metabolic model of Oceanobacillus damuensis PT 20. It holds 13 reactions and 8 genes.
The model file names no subsystems; reactions are grouped by the subsystem or pathway that their identifiers have in BiGG, VMH, KEGG or MetaCyc, so a group may be only a fragment of its pathway.

1. N-Acetylneuraminate pyruvate-lyase, EC 2.5.1.56
   N-Acetyl-D-mannosamine + H2O + Phosphoenolpyruvate → N-Acetylneuraminate + Phosphate  (cytosol)
   Genes: WP_067724763.1

2. Murein D,D-carboxypeptidase (murein5p3p) (periplasm), EC 3.4.16.4
   H2O + Two linked disacharide pentapeptide and tripeptide murein units (uncrosslinked, middle of chain) → D-Alanine + Two linked disacharide tetrapeptide and tripeptide murein units (uncrosslinked, middle of chain)  (periplasm)
   Genes: WP_067727707.1 or WP_067730454.1 or WP_084268770.1

3. Murein L,D-carboxypeptidase (murein4p3p) (periplasm), EC 3.4.17.13
   H2O + Two linked disacharide tetrapeptide and tripeptide murein units (uncrosslinked, middle of chain) → D-Alanine + Two linked disacharide tripeptide murein units (uncrosslinked, middle of chain)  (periplasm)

4. Murein polymerizing transglycosylase
   2 Undecaprenyl-diphospho-N-acetylmuramoyl-(N-acetylglucosamine)-L-ala-D-glu-meso-2,6-diaminopimeloyl-D-ala-D-ala [cytosol] → 2 H+ [cytosol] + 2 Undecaprenyl diphosphate [cytosol] + Two linked disacharide pentapeptide murein units (uncrosslinked, middle of chain) [periplasm]
   Genes: WP_067728301.1 or WP_084268787.1

5. Murein crosslinking transpeptidase 1A:(A2pm->D-ala) (periplasm)
   Two linked disacharide pentapeptide murein units (uncrosslinked, middle of chain) → D-Alanine + Two disacharide linked murein units, pentapeptide crosslinked tetrapeptide (A2pm->D-ala) (middle of chain)  (periplasm)
   Genes: WP_067727075.1 or WP_067730434.1

6. Murein D,D-carboxypeptidase (murein5px4p) (periplasm), EC 3.4.16.4
   H2O + Two disacharide linked murein units, pentapeptide crosslinked tetrapeptide (A2pm->D-ala) (middle of chain) → D-Alanine + Two disacharide linked murein units, tetrapeptide corsslinked tetrapeptide (A2pm->D-ala) (middle of chain)  (periplasm)
   Genes: WP_067727707.1 or WP_067730454.1 or WP_084268770.1

7. Murein crosslinking transpeptidase 1B:(A2pm->A2pm) (periplasm)
   Two linked disacharide pentapeptide murein units (uncrosslinked, middle of chain) → D-Alanyl-D-alanine + Two disacharide linked murein units, pentapeptide corsslinked tripeptide (A2pm->A2pm) (middle of chain)  (periplasm)
   Genes: WP_067730434.1

8. Murein D,D-carboxypeptidase (murein5p5p) (periplasm), EC 3.4.16.4
   H2O + Two linked disacharide pentapeptide murein units (uncrosslinked, middle of chain) → D-Alanine + Two linked disacharide pentapeptide and tetrapeptide murein units (uncrosslinked, middle of chain)  (periplasm)
   Genes: WP_067727707.1 or WP_067730454.1 or WP_084268770.1

9. Murein D,D-carboxypeptidase (murein5p4p) (periplasm), EC 3.4.16.4
   H2O + Two linked disacharide pentapeptide and tetrapeptide murein units (uncrosslinked, middle of chain) → D-Alanine + Two linked disacharide tetrapeptide murein units (uncrosslinked, middle of chain)  (periplasm)
   Genes: WP_067727707.1 or WP_067730454.1 or WP_084268770.1

10. Murein L,D-carboxypeptidase (murein4p4p) (periplasm), EC 3.4.17.13
   H2O + Two linked disacharide tetrapeptide murein units (uncrosslinked, middle of chain) → D-Alanine + Two linked disacharide tetrapeptide and tripeptide murein units (uncrosslinked, middle of chain)  (periplasm)

11. Murein polymerizing transglycosylase 2 (three linked units)
   Undecaprenyl-diphospho-N-acetylmuramoyl-(N-acetylglucosamine)-L-ala-D-glu-meso-2,6-diaminopimeloyl-D-ala-D-ala [cytosol] + Two linked disacharide pentapeptide murein units (uncrosslinked, middle of chain) [periplasm] → H+ [cytosol] + Undecaprenyl diphosphate [cytosol] + Three linked disacharide pentapeptide murein units (uncrosslinked, middle of chain) [periplasm]

12. Murein crosslinking transpeptidase 1A:(A2pm->D-ala) (periplasm)
   Three linked disacharide pentapeptide murein units (uncrosslinked, middle of chain) → 2 D-Alanine + Three disacharide linked murein units (pentapeptide crosslinked tetrapeptide (A2pm->D-ala) tetrapeptide corsslinked tetrapeptide (A2pm->D-ala)) (middle of chain)  (periplasm)
   Genes: WP_067727075.1 or WP_067730434.1

13. Murein D,D-carboxypeptidase (murein5px4px4p) (periplasm), EC 3.4.16.4
   H2O + Three disacharide linked murein units (pentapeptide crosslinked tetrapeptide (A2pm->D-ala) tetrapeptide corsslinked tetrapeptide (A2pm->D-ala)) (middle of chain) → D-Alanine + Three disacharide linked murein units (tetrapeptide crosslinked tetrapeptide (A2pm->D-ala) & tetrapeptide corsslinked tetrapeptide (A2pm->D-ala)) (middle of chain)  (periplasm)
   Genes: WP_067727707.1 or WP_067730454.1 or WP_084268770.1

Genes: WP_067724763.1, WP_067727075.1, WP_067730434.1, WP_067727707.1, WP_067730454.1, WP_084268770.1, WP_067728301.1, WP_084268787.1